L-isoleucine biosynthesis in Pseudolactococcus piscium

Class: Amino-acid biosynthesis. Proteins placed by automatic annotation (unreviewed entries).

Sub-pathway: 2-oxobutanoate from L-threonine
Step 1 of 1: threonine ammonia-lyase (EC 4.3.1.19). Genes: ilvA (RU86_GL000704, A0A2A5RWR6)
  L-threonine = 2-oxobutanoate + NH4(+) [RHEA:22108]

Sub-pathway: L-isoleucine from 2-oxobutanoate
Step 1 of 4: acetolactate synthase (EC 2.2.1.6). Genes: RU86_GL000702 (A0A2A5RWT8), RU86_GL000701 (A0A2A5RWX1)
  2 pyruvate + H(+) = (2S)-2-acetolactate + CO2 [RHEA:25249]
Step 2 of 4: ketol-acid reductoisomerase (NADP(+)) (EC 1.1.1.86); ketol-acid reductoisomerase [NAD(P)(+)] (EC 1.1.1.383). Genes: ilvC (RU86_GL000703, A0A2A5RWS8)
  (2R)-2,3-dihydroxy-3-methylbutanoate + NADP(+) = (2S)-2-acetolactate + NADPH + H(+) [RHEA:22068]
  (2R,3R)-2,3-dihydroxy-3-methylpentanoate + NADP(+) = (S)-2-ethyl-2-hydroxy-3-oxobutanoate + NADPH + H(+) [RHEA:13493]
Step 3 of 4: dihydroxy-acid dehydratase (EC 4.2.1.9). Genes: ilvD (RU86_GL000699, A0A1C3ST54)
  (2R)-2,3-dihydroxy-3-methylbutanoate = 3-methyl-2-oxobutanoate + H2O [RHEA:24809]
  (2R,3R)-2,3-dihydroxy-3-methylpentanoate = (S)-3-methyl-2-oxopentanoate + H2O [RHEA:27694]
Step 4 of 4: branched-chain-amino-acid transaminase (EC 2.6.1.42). Genes: RU86_GL001385 (A0A2A5RUS1)
  L-valine + 2-oxoglutarate = 3-methyl-2-oxobutanoate + L-glutamate [RHEA:24813]
  L-leucine + 2-oxoglutarate = 4-methyl-2-oxopentanoate + L-glutamate [RHEA:18321]
  L-isoleucine + 2-oxoglutarate = (S)-3-methyl-2-oxopentanoate + L-glutamate [RHEA:24801]
